Psychrobacter_glaciei_A27_bc71__testmultiplegenomes_RAST_fbamodel_SEED_model (TheMEMOLab/SalmonMicrobialGenomeAtlas_SMGA): Nitrogen metabolism
Organism: Psychrobacter glaciei
4 reactions and 6 genes.
The model file names no subsystems; reactions are grouped by the subsystem or pathway that their identifiers have in BiGG, VMH, KEGG or MetaCyc, so a group may be only a fragment of its pathway.

1. ammonium-hydroxide:NADP+ oxidoreductase, EC 1.6.6.-, 1.7.1.15, 1.7.1.4
   3 NADH + 5 H+ + Nitrite => 2 H2O + 3 NAD + NH3  (cytosol_0)
   Genes: Psychrobacter_glaciei_A27_bc71__testmultiplegenomes.RAST.CDS.1625 and (Psychrobacter_glaciei_A27_bc71__testmultiplegenomes.RAST.CDS.1630 or Psychrobacter_glaciei_A27_bc71__testmultiplegenomes.RAST.CDS.1631) and (Psychrobacter_glaciei_A27_bc71__testmultiplegenomes.RAST.CDS.1629 or Psychrobacter_glaciei_A27_bc71__testmultiplegenomes.RAST.CDS.1626)

2. carbonate hydro lyase carbon dioxide forming, EC 4.2.1.1
   H+ + H2CO3 <=> H2O + CO2  (cytosol_0)
   Genes: Psychrobacter_glaciei_A27_bc71__testmultiplegenomes.RAST.CDS.495

3. Nitrite reductase NADPH, EC 1.7.1.4
   3 NADPH + 5 H+ + Nitrite => 2 H2O + 3 NADP + NH3  (cytosol_0)
   Genes: Psychrobacter_glaciei_A27_bc71__testmultiplegenomes.RAST.CDS.1625 or (Psychrobacter_glaciei_A27_bc71__testmultiplegenomes.RAST.CDS.1629 or Psychrobacter_glaciei_A27_bc71__testmultiplegenomes.RAST.CDS.1626)

4. carbamate hydro-lyase, EC 3.5.1.110, 4.2.1.104
   2 H+ + Carbamate => CO2 + NH3  (cytosol_0)
   Genes: unknown gene